MapMan bin: RNA biosynthesis > transcriptional regulation > transcriptional repression > PPD-KIX repressor complex > component KIX
Species: Tripterygium wilfordii
Database: MapMan bin assignment (PLAZA 5.0)
Identifier: 15.5.51.7.2
Parent bin: RNA biosynthesis > transcriptional regulation > transcriptional repression > PPD-KIX repressor complex

Genes assigned to this bin (2):
- TWI34G0613
- TWI63G1496
